4-aminobutanoate degradation in Tolypocladium paradoxum

Class: Amino-acid degradation. Proteins placed by automatic annotation (unreviewed entries).

Member: succinate-semialdehyde dehydrogenase (NAD(+)) (EC 1.2.1.24); succinate-semialdehyde dehydrogenase [NAD(P)(+)] (EC 1.2.1.16); succinate-semialdehyde dehydrogenase (NADP(+)) (EC 1.2.1.79). Genes: TPAR_07081 (A0A2S4KRD4), TPAR_01470 (A0A2S4L7C0)
  succinate semialdehyde + NAD(+) + H2O = succinate + NADH + 2 H(+) [RHEA:13217]
  succinate semialdehyde + NADP(+) + H2O = succinate + NADPH + 2 H(+) [RHEA:13213]
